MapMan bin: Coenzyme metabolism > iron-sulfur cluster assembly machineries > plastidial SUF system
Species: Galdieria sulphuraria
Database: MapMan bin assignment (Mercator4 X4, Ensembl Plants 39)
Identifier: 7.11.1
Parent bin: Coenzyme metabolism > iron-sulfur cluster assembly machineries
Child terms with annotated genes: Coenzyme metabolism > iron-sulfur cluster assembly machineries > plastidial SUF system > assembly phase (4); Coenzyme metabolism > iron-sulfur cluster assembly machineries > plastidial SUF system > transfer phase (4)

Coenzyme metabolism > iron-sulfur cluster assembly machineries > plastidial SUF system > assembly phase (4):
- Gasu_18770 (cysteine desulfurase / selenocysteine lyase)
- Gasu_24480 (ABC transporter, Fe-S cluster assembly protein SufD, transmembrane)
- Gasu_55390 (cysteine desulfuration protein SufE (plastid))
- Gasu_40640

Coenzyme metabolism > iron-sulfur cluster assembly machineries > plastidial SUF system > transfer phase (4):
Gasu_58400, Gasu_63130, Gasu_44650, Gasu_16210
